Organism: Phaseolus vulgaris
Source: PlantRegMap
Method: promoter motif matches that lie in conserved elements or pass the FunTFBS conservation filter

Targets with a functional binding site (FunTFBS) (19):
Phvul.002G128900, Phvul.010G151400, Phvul.003G019700, Phvul.006G198200, Phvul.006G206900, Phvul.003G061200, Phvul.011G032000, Phvul.009G060200, Phvul.007G224500, Phvul.007G138300, Phvul.002G138100, Phvul.004G109000, Phvul.L005800, Phvul.007G148200, Phvul.006G018000, Phvul.007G140500, Phvul.003G006600, Phvul.005G174800, Phvul.008G197000

Targets with a motif in a conserved element (161):
Phvul.001G005400, Phvul.001G027300, Phvul.001G075000, Phvul.001G101500, Phvul.001G123800, Phvul.001G129300, Phvul.001G131000, Phvul.001G142900, Phvul.001G151400, Phvul.001G215300, Phvul.001G229900, Phvul.002G001200, Phvul.002G007500, Phvul.002G041700, Phvul.002G045600, Phvul.002G059800, Phvul.002G095600, Phvul.002G111700, Phvul.002G119900, Phvul.002G122700, Phvul.002G123100, Phvul.002G125100, Phvul.002G136600, Phvul.002G137000, Phvul.002G146000,
Phvul.002G146900, Phvul.002G153800, Phvul.002G154200, Phvul.002G183300, Phvul.002G194000, Phvul.002G203800, Phvul.002G220600, Phvul.002G226100, Phvul.002G256900, Phvul.002G285600, Phvul.002G290900, Phvul.002G293400, Phvul.002G306600, Phvul.002G313500, Phvul.002G313800, Phvul.002G319800, Phvul.003G030900, Phvul.003G048600, Phvul.003G053700, Phvul.003G078500, Phvul.003G096600, Phvul.003G118900, Phvul.003G188800, Phvul.003G192400, Phvul.003G212900,
Phvul.003G229100, Phvul.003G231000, Phvul.003G236400, Phvul.003G252000, Phvul.003G254700, Phvul.003G278400, Phvul.003G280900, Phvul.003G283600, Phvul.004G012300, Phvul.004G046600, Phvul.004G106300, Phvul.004G138800, Phvul.004G158800, Phvul.005G012600, Phvul.005G027100, Phvul.005G057600, Phvul.005G068500, Phvul.005G082300, Phvul.005G091400, Phvul.005G097800, Phvul.005G137100, Phvul.005G143400, Phvul.005G167900, Phvul.005G182900, Phvul.006G015400,
Phvul.006G047400, Phvul.006G073100, Phvul.006G100300, Phvul.006G103000, Phvul.006G130800, Phvul.006G152900, Phvul.006G165800, Phvul.006G185600, Phvul.006G188300, Phvul.006G198800, Phvul.006G200400, Phvul.007G012000, Phvul.007G060900, Phvul.007G072400, Phvul.007G082900, Phvul.007G096300, Phvul.007G100500, Phvul.007G106200, Phvul.007G151100, Phvul.007G159600, Phvul.007G172300, Phvul.007G176100, Phvul.007G193400, Phvul.007G195100, Phvul.007G222500,
Phvul.007G227300, Phvul.007G236800, Phvul.008G018000, Phvul.008G019100, Phvul.008G021500, Phvul.008G028900, Phvul.008G061900, Phvul.008G087900, Phvul.008G129000, Phvul.008G130800, Phvul.008G155300, Phvul.008G166500, Phvul.008G170800, Phvul.008G192700, Phvul.008G220400, Phvul.008G231200, Phvul.008G234300, Phvul.008G236500, Phvul.008G253300, Phvul.009G005300, Phvul.009G012900, Phvul.009G022700, Phvul.009G055300, Phvul.009G070800, Phvul.009G071500,
Phvul.009G085300, Phvul.009G086900, Phvul.009G106100, Phvul.009G123000, Phvul.009G126800, Phvul.009G127200, Phvul.009G128200, Phvul.009G136400, Phvul.009G152800, Phvul.009G152900, Phvul.009G155200, Phvul.009G173300, Phvul.009G189100, Phvul.009G194900, Phvul.009G200900, Phvul.009G213700, Phvul.009G249600, Phvul.009G252500, Phvul.010G046500, Phvul.010G068300, Phvul.010G075000, Phvul.010G083700, Phvul.010G127400, Phvul.010G149700, Phvul.010G156600,
Phvul.011G005000, Phvul.011G043900, Phvul.011G065500, Phvul.011G070400, Phvul.011G071300, Phvul.011G096000, Phvul.011G116800, Phvul.011G127500, Phvul.011G127700, Phvul.011G140800, Phvul.011G176800

Regulon: Phvul.003G285700 targets
